SNRPE: predicted functional interactions
Reactome functional interaction network. Organism: Homo sapiens.

SNRPE has a predicted functional interaction (classifier score) with AAR2 (0.89), FRG1 (0.91), PRMT1 (0.93), PRPF40B (0.88), SNRPGP15 (0.99), SRPK2 (0.89), STRAP (0.91), TAF15 (0.92).